Organism: Zea mays CML228
Source: MaizeGDB_E2P2_CML228 E2P2 pathway table (computationally predicted pathway/genome database)

Reactions in order:
1. L-cysteine + an [L-cysteine desulfurase] => L-alanine + an S-sulfanyl-[L-cysteine desulfurase] (EC 2.8.1.7)
   no enzyme is linked to this step in the database
2. an S-sulfanyl-[L-cysteine desulfurase] + a [disordered-form [Fe-S] cluster scaffold protein] => an S-sulfanyl-[cysteine desulfurase]-[disordered-form scaffold protein] complex
   no enzyme is linked to this step in the database
3. an S-sulfanyl-[cysteine desulfurase]-[disordered-form scaffold protein] complex => a [cysteine desulfurase]-S-sulfanyl-[disordered-form scaffold protein] complex (EC 2.8.1)
   no enzyme is linked to this step in the database
4. L-cysteine + a [cysteine desulfurase]-S-sulfanyl-[disordered-form scaffold protein] complex => L-alanine + an S-sulfanyl-[cysteine desulfurase]-S-sulfanyl-[disordered-form scaffold protein] complex (EC 2.8.1.7)
   enzyme: cysteine desulfurase, encoded by Zm00022ab155830, Zm00022ab170170, Zm00022ab198080, Zm00022ab315770
5. an S-sulfanyl-[cysteine desulfurase]-S-sulfanyl-[disordered-form scaffold protein] complex => a [cysteine desulfurase]-(S-sulfanyl)2-[disordered-form scaffold protein] complex (EC 2.8.1)
   no enzyme is linked to this step in the database
6. a [cysteine desulfurase]-(S-sulfanyl)2-[disordered-form scaffold protein] complex + 2 Fe3+ => a [cysteine desulfurase]-[scaffold protein-(2Fe-2S)] complex
   no enzyme is linked to this step in the database
7. a [cysteine desulfurase]-[scaffold protein-(2Fe-2S)] complex + an [Fe-S cluster biosynthesis co-chaperone] => a [co-chaperone]-[scaffold protein-(2Fe-2S)] complex + an [L-cysteine desulfurase]
   no enzyme is linked to this step in the database
8. a [co-chaperone]-[scaffold protein-(2Fe-2S)] complex + an [Fe-S cluster biosynthesis chaperone]-ATP => a [chaperone-ATP]-[co-chaperone]-[scaffold protein-(2Fe-2S)] complex
   no enzyme is linked to this step in the database
9. a [chaperone-ATP]-[co-chaperone]-[scaffold protein-(2Fe-2S)] complex + an apo-iron-sulfur protein => a [chaperone-ADP]-[disordered-form scaffold protein] complex + an [Fe-S cluster biosynthesis co-chaperone] + an [2Fe-2S] cluster protein + phosphate
   no enzyme is linked to this step in the database
10. a [chaperone-ADP]-[disordered-form scaffold protein] complex + ATP => an [Fe-S cluster biosynthesis chaperone]-ATP + a [disordered-form [Fe-S] cluster scaffold protein] + ADP (EC 3.6.4)
   no enzyme is linked to this step in the database

Genes (4): Zm00022ab155830, Zm00022ab170170, Zm00022ab198080, Zm00022ab315770

The pathway described above is: [2Fe-2S] iron-sulfur cluster biosynthesis

Identifier: PWY-7250
Synonyms: [Fe-S] cluster biosynthesis; [2Fe-2S] cluster biosynthesis
Pathway class: Enzyme Cofactor Biosynthesis
Evidence in the reference record: experimental
